Organism: Murinocardiopsis flavida. Proteins placed by automatic annotation (unreviewed entries).

Member: fructose-bisphosphatase (EC 3.1.3.11). Genes: CLV63_13252 (A0A2P8CR05)
  beta-D-fructose 1,6-bisphosphate + H2O = beta-D-fructose 6-phosphate + phosphate [RHEA:11064]
Member: triose-phosphate isomerase (EC 5.3.1.1). Genes: tpiA (CLV63_11975, A0A2P8D3K6)
  D-glyceraldehyde 3-phosphate = dihydroxyacetone phosphate [RHEA:18585]

Pathway: gluconeogenesis (carbohydrate biosynthesis) in Murinocardiopsis flavida.
